Organism: Fusobacterium varium ATCC 27725
Category: Metabolite Pathway / Metabolic
Propagated by homology from SMP0002052

## Description
Wild-Type E.coli K-12 can not directly use D-arabinose as a sole source of carbon and energy; hence, E.coli uses the enzymes of the fucose degradation pathway to degrade D-arabinose for further utilization. D-arabinose can be metabolized to form dihydroxy-acetone phosphate for entering the central metabolism. Glycolaldehyde can be further catalyzed to form glycolic acid by lactaldehyde dehydrogenase.

## Compounds and other labels in the diagram
Adenosine monophosphate; Adenosine triphosphate; Carbohydrate; D-arabinopyranose; D-Ribulose; D-Ribulose-1-phosphate; Glycerone phosphate; Glycolaldehyde; Glycolic acid; Hydrogen Ion; NAD; NADH; Protein; Water

Pathway: D-Arabinose Degradation I (SMP0343050, PW348788)